Glycerophospholipid metabolism - Lysinibacillus louembei
KEGG pathway llb00564
Organism: Lysinibacillus louembei (Prokaryotes > Bacteria > Bacilli > Lysinibacillus)
Derived from the reference map by orthology, which does not show that the pathway is active here.
Class: Metabolism > Lipid metabolism

Phosphatidylethanolamine (PE) biosynthesis, PA => PS => PE (module M00093, complete in this genome):
1) Phosphatidate => CDP-diacylglycerol. CTP + Phosphatidate <=> Diphosphate + CDP-diacylglycerol (R01799, EC 2.7.7.41). Catalysed by phosphatidate cytidylyltransferase: R6U77_18820.
2) CDP-diacylglycerol => Phosphatidylserine. CDP-diacylglycerol + L-Serine <=> CMP + Phosphatidylserine (R01800, EC 2.7.8.8). Catalysed by CDP-diacylglycerol---serine O-phosphatidyltransferase: pssA (R6U77_17290).
3) Phosphatidylserine => Phosphatidylethanolamine. Phosphatidylserine <=> Phosphatidylethanolamine + CO2 (R02055, EC 4.1.1.65). Catalysed by phosphatidylserine decarboxylase: R6U77_17285.

Further reactions:
1,2-Diacyl-sn-glycerol => Phosphatidate. ATP + 1,2-Diacyl-sn-glycerol <=> ADP + Phosphatidate (R02240, EC 2.7.1.107). Catalysed by diacylglycerol kinase (ATP): R6U77_08480.
sn-Glycero-3-phosphocholine => sn-Glycerol 3-phosphate + Choline. sn-Glycero-3-phosphocholine + H2O <=> Choline + sn-Glycerol 3-phosphate (R01030, EC 3.1.4.46). Catalysed by glycerophosphoryl diester phosphodiesterase: R6U77_02860, R6U77_05365, R6U77_13725, R6U77_15760, R6U77_19600.
sn-Glycerol 3-phosphate <=> Glycerone phosphate. sn-Glycerol 3-phosphate + NAD+ <=> Glycerone phosphate + NADH + H+ (R00842, EC 1.1.1.94). Catalysed by glycerol-3-phosphate dehydrogenase (NAD(P)+): R6U77_17860.
1-Acyl-sn-glycerol 3-phosphate => Phosphatidate. Phosphatidate + CoA <=> 1-Acyl-sn-glycerol 3-phosphate + Acyl-CoA (R02241, EC 2.3.1.51). Catalysed by 1-acyl-sn-glycerol-3-phosphate acyltransferase: R6U77_07160.
sn-Glycerol 1-phosphate => Heptaprenylglyceryl phosphate. sn-Glycerol 1-phosphate + all-trans-Heptaprenyl diphosphate <=> Heptaprenylglyceryl phosphate + Diphosphate (R12699, EC 2.5.1.-). Catalysed by heptaprenylglyceryl phosphate synthase: R6U77_08440.
Heptaprenylglycerol => Diacetylheptaprenylglycerol. Heptaprenylglycerol + 2 Acetyl-CoA <=> Diacetylheptaprenylglycerol + 2 CoA (R12701, EC 2.3.1.-). Catalysed by heptaprenylglycerol acetyltransferase: R6U77_09800.
sn-Glycerol 3-phosphate <=> Glycerone phosphate. sn-Glycerol 3-phosphate + NADP+ <=> Glycerone phosphate + NADPH + H+ (R00844, EC 1.1.1.94). Catalysed by glycerol-3-phosphate dehydrogenase (NAD(P)+): R6U77_17860.
sn-Glycerol 3-phosphate <=> Glycerone phosphate. sn-Glycerol 3-phosphate + FAD <=> Glycerone phosphate + FADH2 (R00848, EC 1.1.5.3). Catalysed by glycerol-3-phosphate dehydrogenase: R6U77_11425.
sn-Glycerol 3-phosphate => 1-Acyl-sn-glycerol 3-phosphate. Acyl phosphate + sn-Glycerol 3-phosphate <=> 1-Acyl-sn-glycerol 3-phosphate + Orthophosphate (R12241, EC 2.3.1.275). Catalysed by acyl phosphate:glycerol-3-phosphate acyltransferase: plsY (R6U77_12375), plsY (R6U77_14445).
Ethanolamine <=> Acetaldehyde. Ethanolamine <=> Acetaldehyde + Ammonia (R00749, EC 4.3.1.7). Catalysed by ethanolamine ammonia-lyase large subunit: R6U77_17045; ethanolamine ammonia-lyase small subunit: eutC (R6U77_17040); ethanolamine utilization protein EutA: R6U77_17050.
sn-Glycero-3-phosphoethanolamine => Ethanolamine + sn-Glycerol 3-phosphate. sn-Glycero-3-phosphoethanolamine + H2O <=> Ethanolamine + sn-Glycerol 3-phosphate (R01470, EC 3.1.4.46). Catalysed by glycerophosphoryl diester phosphodiesterase: R6U77_02860, R6U77_05365, R6U77_13725, R6U77_15760, R6U77_19600.
CDP-diacylglycerol => Phosphatidylglycerophosphate. CDP-diacylglycerol + sn-Glycerol 3-phosphate <=> CMP + Phosphatidylglycerophosphate (R01801, EC 2.7.8.5). Catalysed by CDP-diacylglycerol---glycerol-3-phosphate 3-phosphatidyltransferase: pgsA (R6U77_18645).
Phosphatidylglycerophosphate => Phosphatidylglycerol. Phosphatidylglycerophosphate + H2O <=> Phosphatidylglycerol + Orthophosphate (R02029, EC 3.1.3.27). Catalysed by phosphatidylglycerophosphatase: R6U77_17280.
Phosphatidylglycerol => Cardiolipin. 2 Phosphatidylglycerol <=> Cardiolipin + Glycerol (R07390, EC 2.7.8.-). Catalysed by cardiolipin synthase A/B: cls (R6U77_07620).

Other genes on the map:
R6U77_11560: alpha/beta hydrolase [K01048; EC 3.1.1.5]

Modules complete in this genome:
Phosphatidylethanolamine (PE) biosynthesis, PA => PS => PE (M00093)
